# NEGR1
Organism: Bos taurus

Receptors in cell-cell communication lists:
1. NEGR1: listed by ConnectomeDB2025; inferred from the human pair; PMID 30956130